Organism: Nicotiana tabacum
Source: PlantRegMap (part 1 of 2)

Genes with the motif in their promoter (2069):
atp1, LOC107758942, LOC107758957, LOC107758985, LOC107759023, LOC107759380, LOC107759410, LOC107759419, LOC107759441, LOC107759514, LOC107759570, LOC107759655, LOC107759724, LOC107759754, LOC107759761, LOC107759786, LOC107759790, LOC107759821, LOC107759844, LOC107759941, LOC107759992, LOC107760088, LOC107760112, LOC107760183, LOC107760190,
LOC107760192, LOC107760204, LOC107760248, LOC107760270, LOC107760285, LOC107760335, LOC107760373, LOC107760434, LOC107760447, LOC107760454, LOC107760465, LOC107760491, LOC107760512, LOC107760533, LOC107760582, LOC107760614, LOC107760655, LOC107760671, LOC107760678, LOC107760796, LOC107760842, LOC107760925, LOC107760974, LOC107761019, LOC107761117,
LOC107761140, LOC107761216, LOC107761229, LOC107761271, LOC107761285, LOC107761309, LOC107761338, LOC107761339, LOC107761351, LOC107761433, LOC107761455, LOC107761629, LOC107761650, LOC107761664, LOC107761707, LOC107761742, LOC107761774, LOC107761782, LOC107761814, LOC107761816, LOC107761923, LOC107762032, LOC107762033, LOC107762036, LOC107762079,
LOC107762084, LOC107762235, LOC107762292, LOC107762333, LOC107762370, LOC107762387, LOC107762488, LOC107762610, LOC107762634, LOC107762652, LOC107762722, LOC107762726, LOC107762729, LOC107762740, LOC107762777, LOC107762778, LOC107762875, LOC107763035, LOC107763059, LOC107763073, LOC107763211, LOC107763213, LOC107763242, LOC107763317, LOC107763330,
LOC107763337, LOC107763363, LOC107763402, LOC107763439, LOC107763473, LOC107763567, LOC107763570, LOC107763580, LOC107763585, LOC107763592, LOC107763617, LOC107763625, LOC107763645, LOC107763728, LOC107763731, LOC107763782, LOC107763824, LOC107763920, LOC107763924, LOC107763936, LOC107763942, LOC107763997, LOC107764054, LOC107764065, LOC107764084,
LOC107764090, LOC107764111, LOC107764113, LOC107764184, LOC107764190, LOC107764195, LOC107764219, LOC107764222, LOC107764235, LOC107764258, LOC107764294, LOC107764351, LOC107764404, LOC107764440, LOC107764448, LOC107764452, LOC107764488, LOC107764591, LOC107764624, LOC107764635, LOC107764713, LOC107764793, LOC107764809, LOC107764876, LOC107764887,
LOC107764901, LOC107764909, LOC107764976, LOC107764983, LOC107765023, LOC107765034, LOC107765056, LOC107765159, LOC107765168, LOC107765206, LOC107765214, LOC107765237, LOC107765338, LOC107765378, LOC107765409, LOC107765428, LOC107765431, LOC107765545, LOC107765573, LOC107765605, LOC107765719, LOC107765811, LOC107765814, LOC107765897, LOC107765930,
LOC107765934, LOC107766002, LOC107766063, LOC107766128, LOC107766136, LOC107766138, LOC107766139, LOC107766151, LOC107766191, LOC107766198, LOC107766228, LOC107766235, LOC107766238, LOC107766322, LOC107766343, LOC107766402, LOC107766408, LOC107766419, LOC107766438, LOC107766448, LOC107766450, LOC107766462, LOC107766477, LOC107766526, LOC107766553,
LOC107766571, LOC107766575, LOC107766589, LOC107766625, LOC107766667, LOC107766668, LOC107766744, LOC107766790, LOC107766822, LOC107766932, LOC107767008, LOC107767032, LOC107767045, LOC107767082, LOC107767083, LOC107767098, LOC107767099, LOC107767113, LOC107767129, LOC107767132, LOC107767190, LOC107767204, LOC107767258, LOC107767302, LOC107767309,
LOC107767354, LOC107767356, LOC107767371, LOC107767372, LOC107767443, LOC107767467, LOC107767490, LOC107767505, LOC107767525, LOC107767600, LOC107767630, LOC107767638, LOC107767675, LOC107767775, LOC107767809, LOC107767820, LOC107767836, LOC107767885, LOC107767966, LOC107767976, LOC107768051, LOC107768102, LOC107768126, LOC107768136, LOC107768235,
LOC107768275, LOC107768367, LOC107768434, LOC107768480, LOC107768495, LOC107768518, LOC107768580, LOC107768606, LOC107768640, LOC107768652, LOC107768674, LOC107768709, LOC107768713, LOC107768766, LOC107768821, LOC107768914, LOC107768938, LOC107768947, LOC107768951, LOC107768977, LOC107768997, LOC107769018, LOC107769030, LOC107769048, LOC107769066,
LOC107769092, LOC107769101, LOC107769185, LOC107769232, LOC107769277, LOC107769303, LOC107769354, LOC107769362, LOC107769369, LOC107769373, LOC107769423, LOC107769431, LOC107769441, LOC107769474, LOC107769496, LOC107769512, LOC107769580, LOC107769588, LOC107769626, LOC107769690, LOC107769733, LOC107769739, LOC107769890, LOC107769983, LOC107770109,
LOC107770110, LOC107770139, LOC107770167, LOC107770207, LOC107770253, LOC107770261, LOC107770316, LOC107770371, LOC107770387, LOC107770405, LOC107770407, LOC107770437, LOC107770458, LOC107770499, LOC107770525, LOC107770591, LOC107770600, LOC107770608, LOC107770623, LOC107770748, LOC107770817, LOC107770869, LOC107770906, LOC107770930, LOC107770933,
LOC107770967, LOC107770986, LOC107771002, LOC107771112, LOC107771121, LOC107771170, LOC107771210, LOC107771241, LOC107771295, LOC107771357, LOC107771399, LOC107771414, LOC107771446, LOC107771605, LOC107771656, LOC107771658, LOC107771696, LOC107771706, LOC107771724, LOC107771756, LOC107771778, LOC107771818, LOC107771836, LOC107771865, LOC107771931,
LOC107771954, LOC107772087, LOC107772098, LOC107772154, LOC107772264, LOC107772270, LOC107772293, LOC107772297, LOC107772403, LOC107772459, LOC107772481, LOC107772581, LOC107772602, LOC107772641, LOC107772692, LOC107772765, LOC107772872, LOC107772976, LOC107773091, LOC107773102, LOC107773415, LOC107773462, LOC107773493, LOC107773501, LOC107773523,
LOC107773555, LOC107773563, LOC107773572, LOC107773631, LOC107773632, LOC107773721, LOC107773756, LOC107773757, LOC107773800, LOC107773913, LOC107773936, LOC107773978, LOC107774051, LOC107774082, LOC107774209, LOC107774244, LOC107774258, LOC107774264, LOC107774281, LOC107774319, LOC107774511, LOC107774529, LOC107774531, LOC107774534, LOC107774575,
LOC107774601, LOC107774691, LOC107774700, LOC107774741, LOC107774786, LOC107774831, LOC107774836, LOC107774838, LOC107774857, LOC107774879, LOC107774995, LOC107775002, LOC107775016, LOC107775125, LOC107775126, LOC107775188, LOC107775219, LOC107775236, LOC107775253, LOC107775263, LOC107775275, LOC107775328, LOC107775333, LOC107775383, LOC107775390,
LOC107775397, LOC107775471, LOC107775595, LOC107775617, LOC107775624, LOC107775627, LOC107775674, LOC107775705, LOC107775826, LOC107775844, LOC107775864, LOC107775890, LOC107776044, LOC107776050, LOC107776069, LOC107776205, LOC107776288, LOC107776321, LOC107776343, LOC107776350, LOC107776359, LOC107776410, LOC107776538, LOC107776539, LOC107776587,
LOC107776622, LOC107776630, LOC107776722, LOC107776839, LOC107776856, LOC107776871, LOC107776903, LOC107776932, LOC107776970, LOC107777002, LOC107777017, LOC107777024, LOC107777033, LOC107777089, LOC107777095, LOC107777118, LOC107777121, LOC107777123, LOC107777151, LOC107777171, LOC107777183, LOC107777208, LOC107777242, LOC107777272, LOC107777326,
LOC107777554, LOC107777589, LOC107777605, LOC107777617, LOC107777623, LOC107777639, LOC107777694, LOC107777718, LOC107777769, LOC107777809, LOC107777826, LOC107777850, LOC107777924, LOC107777925, LOC107778040, LOC107778064, LOC107778118, LOC107778119, LOC107778182, LOC107778223, LOC107778442, LOC107778456, LOC107778463, LOC107778465, LOC107778471,
LOC107778473, LOC107778482, LOC107778530, LOC107778556, LOC107778612, LOC107778617, LOC107778685, LOC107778774, LOC107778820, LOC107778839, LOC107778868, LOC107779027, LOC107779043, LOC107779084, LOC107779085, LOC107779087, LOC107779173, LOC107779235, LOC107779242, LOC107779315, LOC107779390, LOC107779436, LOC107779470, LOC107779532, LOC107779543,
LOC107779566, LOC107779584, LOC107779614, LOC107779616, LOC107779629, LOC107779685, LOC107779696, LOC107779805, LOC107779814, LOC107779844, LOC107779871, LOC107779899, LOC107779938, LOC107779945, LOC107779967, LOC107779978, LOC107779996, LOC107780028, LOC107780037, LOC107780087, LOC107780108, LOC107780132, LOC107780205, LOC107780208, LOC107780214,
LOC107780255, LOC107780350, LOC107780393, LOC107780399, LOC107780444, LOC107780457, LOC107780526, LOC107780552, LOC107780577, LOC107780599, LOC107780603, LOC107780679, LOC107780720, LOC107780727, LOC107780744, LOC107780760, LOC107780809, LOC107780820, LOC107780873, LOC107780876, LOC107780915, LOC107780922, LOC107780951, LOC107781183, LOC107781195,
LOC107781241, LOC107781298, LOC107781317, LOC107781336, LOC107781345, LOC107781348, LOC107781407, LOC107781462, LOC107781579, LOC107781605, LOC107781613, LOC107781637, LOC107781639, LOC107781660, LOC107781674, LOC107781676, LOC107781684, LOC107781758, LOC107781762, LOC107781823, LOC107781923, LOC107781931, LOC107782050, LOC107782158, LOC107782185,
LOC107782247, LOC107782257, LOC107782261, LOC107782269, LOC107782273, LOC107782293, LOC107782317, LOC107782398, LOC107782508, LOC107782603, LOC107782604, LOC107782641, LOC107782707, LOC107782731, LOC107782739, LOC107782741, LOC107782768, LOC107782769, LOC107782802, LOC107782805, LOC107782820, LOC107782833, LOC107782840, LOC107782850, LOC107782894,
LOC107782937, LOC107782962, LOC107782966, LOC107783027, LOC107783087, LOC107783117, LOC107783120, LOC107783130, LOC107783137, LOC107783146, LOC107783169, LOC107783256, LOC107783257, LOC107783351, LOC107783395, LOC107783487, LOC107783529, LOC107783581, LOC107783598, LOC107783646, LOC107783679, LOC107783694, LOC107783720, LOC107783747, LOC107783749,
LOC107783775, LOC107783815, LOC107783820, LOC107783844, LOC107783872, LOC107783876, LOC107783966, LOC107783988, LOC107784036, LOC107784054, LOC107784093, LOC107784095, LOC107784152, LOC107784160, LOC107784177, LOC107784260, LOC107784268, LOC107784304, LOC107784347, LOC107784373, LOC107784382, LOC107784404, LOC107784420, LOC107784518, LOC107784553,
LOC107784557, LOC107784582, LOC107784622, LOC107784638, LOC107784648, LOC107784669, LOC107784672, LOC107784680, LOC107784688, LOC107784732, LOC107784757, LOC107784788, LOC107784807, LOC107784823, LOC107784838, LOC107784857, LOC107785000, LOC107785009, LOC107785012, LOC107785134, LOC107785208, LOC107785221, LOC107785283, LOC107785303, LOC107785362,
LOC107785370, LOC107785375, LOC107785399, LOC107785416, LOC107785502, LOC107785504, LOC107785549, LOC107785619, LOC107785629, LOC107785636, LOC107785716, LOC107785749, LOC107785759, LOC107785874, LOC107785932, LOC107785939, LOC107785948, LOC107785963, LOC107785998, LOC107786035, LOC107786115, LOC107786153, LOC107786176, LOC107786182, LOC107786203,
LOC107786234, LOC107786278, LOC107786294, LOC107786327, LOC107786332, LOC107786337, LOC107786353, LOC107786372, LOC107786419, LOC107786459, LOC107786543, LOC107786564, LOC107786597, LOC107786727, LOC107786752, LOC107786819, LOC107786883, LOC107786898, LOC107786945, LOC107787016, LOC107787029, LOC107787037, LOC107787082, LOC107787096, LOC107787183,
LOC107787221, LOC107787223, LOC107787260, LOC107787299, LOC107787300, LOC107787351, LOC107787437, LOC107787460, LOC107787469, LOC107787482, LOC107787518, LOC107787545, LOC107787660, LOC107787682, LOC107787698, LOC107787711, LOC107787774, LOC107787829, LOC107787933, LOC107787938, LOC107787939, LOC107787948, LOC107787962, LOC107788009, LOC107788023,
LOC107788033, LOC107788049, LOC107788057, LOC107788059, LOC107788131, LOC107788180, LOC107788193, LOC107788201, LOC107788267, LOC107788296, LOC107788310, LOC107788315, LOC107788342, LOC107788461, LOC107788485, LOC107788613, LOC107788699, LOC107788718, LOC107788727, LOC107788814, LOC107788815, LOC107788817, LOC107788835, LOC107788855, LOC107788882,
LOC107788953, LOC107788971, LOC107789005, LOC107789009, LOC107789024, LOC107789042, LOC107789156, LOC107789161, LOC107789177, LOC107789215, LOC107789239, LOC107789300, LOC107789308, LOC107789431, LOC107789506, LOC107789511, LOC107789533, LOC107789583, LOC107789644, LOC107789696, LOC107789750, LOC107789756, LOC107789775, LOC107789809, LOC107789835,
LOC107789901, LOC107789983, LOC107790049, LOC107790054, LOC107790070, LOC107790107, LOC107790119, LOC107790151, LOC107790154, LOC107790267, LOC107790270, LOC107790271, LOC107790317, LOC107790340, LOC107790385, LOC107790411, LOC107790421, LOC107790452, LOC107790464, LOC107790480, LOC107790497, LOC107790511, LOC107790561, LOC107790627, LOC107790661,
LOC107790812, LOC107790851, LOC107790865, LOC107790907, LOC107790934, LOC107791045, LOC107791073, LOC107791127, LOC107791183, LOC107791312, LOC107791442, LOC107791449, LOC107791466, LOC107791493, LOC107791523, LOC107791538, LOC107791571, LOC107791595, LOC107791662, LOC107791687, LOC107791695, LOC107791710, LOC107791728, LOC107791753, LOC107791788,
LOC107791843, LOC107791952, LOC107792009, LOC107792032, LOC107792067, LOC107792081, LOC107792089, LOC107792111, LOC107792299, LOC107792322, LOC107792350, LOC107792359, LOC107792372, LOC107792410, LOC107792433, LOC107792482, LOC107792493, LOC107792499, LOC107792502, LOC107792504, LOC107792521, LOC107792603, LOC107792690, LOC107792731, LOC107792768,
LOC107792805, LOC107792815, LOC107792829, LOC107792884, LOC107792899, LOC107792939, LOC107793040, LOC107793144, LOC107793162, LOC107793168, LOC107793175, LOC107793210, LOC107793222, LOC107793266, LOC107793288, LOC107793348, LOC107793363, LOC107793389, LOC107793391, LOC107793416, LOC107793422, LOC107793442, LOC107793465, LOC107793513, LOC107793568,
LOC107793571, LOC107793578, LOC107793610, LOC107793669, LOC107793672, LOC107793682, LOC107793723, LOC107793733, LOC107793753, LOC107793779, LOC107793818, LOC107793819, LOC107793823, LOC107794000, LOC107794002, LOC107794015, LOC107794021, LOC107794040, LOC107794042, LOC107794064, LOC107794089, LOC107794120, LOC107794280, LOC107794362, LOC107794388,
LOC107794397, LOC107794400, LOC107794407, LOC107794494, LOC107794504, LOC107794510, LOC107794512, LOC107794574, LOC107794597, LOC107794618, LOC107794634, LOC107794635, LOC107794636, LOC107794666, LOC107794699, LOC107794769, LOC107794857, LOC107794876, LOC107794901, LOC107794917, LOC107794935, LOC107794965, LOC107794977, LOC107795062, LOC107795151,
LOC107795155, LOC107795229, LOC107795246, LOC107795270, LOC107795309, LOC107795353, LOC107795385, LOC107795404, LOC107795426, LOC107795519, LOC107795526, LOC107795560, LOC107795623, LOC107795642, LOC107795661, LOC107795682, LOC107795754, LOC107795782, LOC107795808, LOC107795809, LOC107795857, LOC107795976, LOC107795997, LOC107796032, LOC107796067,
LOC107796077, LOC107796184, LOC107796284, LOC107796304, LOC107796337, LOC107796339, LOC107796379, LOC107796435, LOC107796448, LOC107796592, LOC107796597, LOC107796608, LOC107796621, LOC107796682, LOC107796773, LOC107796809, LOC107796910, LOC107796973, LOC107797012, LOC107797058, LOC107797074, LOC107797087, LOC107797091, LOC107797141, LOC107797197,
LOC107797231, LOC107797247, LOC107797253, LOC107797259, LOC107797290, LOC107797313, LOC107797390, LOC107797395, LOC107797404, LOC107797413, LOC107797456, LOC107797486, LOC107797511, LOC107797577, LOC107797796, LOC107797806, LOC107797810, LOC107797839, LOC107797846, LOC107797855, LOC107797927, LOC107797960, LOC107798000, LOC107798027, LOC107798139

Regulon: LOC107783127 targets
